MapMan bin: Secondary metabolism > phenolics > flavonoid biosynthesis > flavones > type-I flavone synthase
Species: Zostera marina
Database: MapMan bin assignment (PLAZA 5.0)
Identifier: 9.2.2.4.1
Parent bin: Secondary metabolism > phenolics > flavonoid biosynthesis > flavones

Genes assigned to this bin (1):
- Zosma05g33590
